forkhead class A signaling pathway
Heterocephalus glaber, Rat Genome Database Pathway Ontology annotations

The signaling pathway mediated by the FoxA subgroup of forkhead family of transcription factors plays important roles in development and in modulating steroid hormone signaling. Three FoxA genes carry out overlapping yet distinct functions. FOXA1 appears to modulate steroid receptor activity in breast and prostate cancer.

Identifier: PW:0000958
Parent terms: is a forkhead signaling pathway
Evidence codes: ISO sequence orthology

Genes annotated directly: ISO from PID (76):
Abcc8, Acadm, Acadvl, Afp, Akt1, Alas1, Alb, Aldob, Ap1b1, Apoa1, Apob, Ar, Atp5pf, Bdh1, Brca1, C4bpb, Cdkn1b, Cebpa, Cebpb, Cebpd, Col18a1, Cpt1a, Cpt1b, Cpt1c, Creb1,
Crebbp, Dlk1, Dscam, Esr1, F2, Fos, Foxa1, Foxa2, Foxa3, Foxf1, G6pc1, Gcg, Gck, Hadh, Hmgcs1, Hnf1a, Hnf1b, Hnf4a, Igfbp1, Ins, Jun, Kcnj11, Ncoa3, Ndufv3, Nf1,
Nfia, Nfib, Nfic, Nkx2-1, Nkx3-1, Nr2f2, Nr3c1, Nrip1, Pck1, Pdx1, Pisd, Pklr, Pou2f1, Prdm15, Scgb1a1, Sftpd, Shh, Slc2a2, Sod1, Sp1, Tat, Tfrc, Ttr, Ucp2, Vtn,
Xbp1
